Campylobacter jejuni CJ677CC538

Carbohydrate-active enzymes of this genome, by CAZy family (locus or protein name [GenBank protein]).
Taxonomy ID: 197
Lineage: cellular organisms; Bacteria; Pseudomonadati; Campylobacterota; Epsilonproteobacteria; Campylobacterales; Campylobacteraceae; Campylobacter
Glycoside Hydrolases (GH) in 3 proteins; GlycosylTransferases (GT) in 24 proteins; Carbohydrate Esterases (CE) in 1 proteins; Carbohydrate-Binding Modules (CBM) in 2 proteins

GH23
  RC44_04010 [ALW15120.1]
GH23+CBM50
  RC44_03210 [ALW14090.1]
GHnc
  RC44_07585 [ALW14884.1]
GT2
  RC44_05790 [ALW14556.1]
  RC44_05685 [ALW14537.1]
  RC44_05720 [ALW14544.1]
  RC44_05755 [ALW14549.1]
  RC44_07165 [ALW14806.1]
GT2+CBM47
  RC44_07150 [ALW14804.1]
GT4
  RC44_05690 [ALW14538.1]
  RC44_05670 [ALW14534.1]
  RC44_05680 [ALW14536.1]
GT9
  RC44_05710 [ALW14542.1]
  RC44_05795 [ALW14557.1]
GT19
  RC44_01565 [ALW13781.1]
GT25
  RC44_05775 [ALW14553.1]
GT28
  RC44_05255 [ALW14454.1]
GT30
  RC44_03405 [ALW14126.1]
GT51
  RC44_02590 [ALW13972.1]
GT66
  RC44_05675 [ALW14535.1]
GT82
  RC44_05770 [ALW14552.1]
GT107+GT107
  RC44_06990 [ALW14781.1]
GT119
  RC44_06460 [ALW14685.1]
  RC44_05250 [ALW14453.1]
GTnc
  RC44_07170 [ALW14807.1]
  RC44_05780 [ALW14554.1]
  RC44_06570 [ALW14705.1]
CE11
  RC44_00485 [ALW13589.1]